One subsystem of Minicystis-rosea (paromita98/RECONSTRUCTION-OF-GENOME-SCALE-METABOLIC-MODEL), a genome-scale metabolic model of Minicystis rosea: 5 reactions and 2 genes.

1. D-Glutamine amidohydrolase, EC 3.5.1.38, 3.5.1.2
   H2O + D-Glutamine -> NH3 + D-Glutamate  (cytosol)
   Genes: NZ_CP016211_1_9526792_9526124
   KEGG R01579; MetaNetX MNXR107063

2. glutamine synthetase, putative, EC 6.3.1.2
   NH3 + ATP + Undecaprenyl-diphospho-N-acetylmuramoyl-(N-acetylglucosamine)-L-alanyl-D-glutamyl-L-lysyl-D-alanyl-D-alanine -> H+ + ADP + Phosphate + Undecaprenyl-diphospho-N-acetylmuramoyl-(N-acetylglucosamine)-L-alanyl-D-glutaminyl-L-lysyl-D-alanyl-D-alanine  (cytosol)
   Genes: NZ_CP016211_1_11647632_11649035

3. glutamine synthetase, putative, EC 6.3.1.2
   NH3 + ATP + Undecaprenyl-diphospho-N-acetylmuramoyl--N-acetylglucosamine-L-ala-D-glu-meso-2-6-diaminopimeloyl-D-ala-D-ala -> H+ + ADP + Phosphate + Undecaprenyl-diphospho-N-acetylmuramoyl-(N-acetylglucosamine)-L-alanyl-D-glutaminyl-meso-2,6-diaminopimeloyl-D-alanyl-D-alanine  (cytosol)
   Genes: NZ_CP016211_1_11647632_11649035

4. L-Glutamate:ammonia ligase (ADP-forming), EC 6.3.1.2
   NH3 + ATP + L-Glutamate -> H+ + ADP + Phosphate + L-Glutamine  (cytosol)
   Genes: NZ_CP016211_1_11647632_11649035
   KEGG R00253; MetaNetX MNXR100024

5. L-Glutamine amidohydrolase, EC 3.5.1.38, 3.5.1.2
   H2O + L-Glutamine -> NH3 + L-Glutamate  (cytosol)
   Genes: NZ_CP016211_1_9526792_9526124
   KEGG R00256; MetaNetX MNXR100030

Genes: NZ_CP016211_1_11647632_11649035, NZ_CP016211_1_9526792_9526124

Subsystem: ammonia assimilation cycle III